Siroheme biosynthesis in Trichlorobacter lovleyi SZ

Class: Porphyrin-containing compound metabolism. Proteins placed by automatic annotation (unreviewed entries).

Sub-pathway: sirohydrochlorin from precorrin-2
Step 1 of 1: precorrin-2 dehydrogenase (EC 1.3.1.76). Genes: Glov_3656 (B3EBS4)
  precorrin-2 + NAD(+) = sirohydrochlorin + NADH + 2 H(+) [RHEA:15613]
